TGF-beta receptor signaling activates SMADs

Organism: Caenorhabditis elegans
Source: Reactome R-CEL-2173789; GO: transforming growth factor beta receptor signaling pathway (GO:0007179)

Inferred computationally, by protein orthology, from the curated human pathway; names of forms and residue numbers follow that pathway's proteins.

References, PMID: 9865696, 11779505, 18243111, 15350224, 1333888, 9233797, 7693660, 8947046, 9346966, 11100470, 8980228, 8242743, 21423151, 15564041, 9311995, 20207738, 8047140, 7737999, 12482908, 9670020

Parent pathway: Signaling by TGF-beta Receptor Complex
Contains the pathways:
- Downregulation of TGF-beta receptor signaling

Steps, following the curated links (steps without a link are placed after those that make their inputs):

Reaction 1: Activated type I receptor phosphorylates SMAD2/3 directly
Inputs: TGFB1:p-TGFBR:ZFYVE9:SMAD2/3 [early endosome membrane] + 2 ATP [cytosol]
Outputs: 2 ADP [cytosol] + TGFB1:p-TGFBR:ZFYVE9:p-2S-SMAD2,3 [early endosome membrane]
Catalyst: TGFB1:p-TGFBR:ZFYVE9:SMAD2/3 [early endosome membrane], transmembrane receptor protein serine/threonine kinase activity (active unit: p-TGFBR1) (EC 2.7.11.30)
Where:
  TGFB1:p-TGFBR:ZFYVE9:SMAD2/3 = complex of TGFBR2 homodimer, aka-1, p-TGFBR1, Dimeric TGFB1, daf-8
  TGFBR2 homodimer = complex of 2 Homologues of TGFBR2
  Homologues of TGFBR2 = any of TGFBR2 (daf-1), TGFBR2 (sma-6)
  p-TGFBR1 = complex of 2 p-4S,T185,T186-TGFBR1 (sma-6)
  p-4S,T185,T186-TGFBR1 (sma-6): with O-phospho-L-serine at 165, O-phospho-L-threonine at 185, O-phospho-L-threonine at 186, O-phospho-L-serine at 187, O-phospho-L-serine at 189, O-phospho-L-serine at 191
  Dimeric TGFB1 = complex of 2 Ghost homologue of TGFB1
  TGFB1:p-TGFBR:ZFYVE9:p-2S-SMAD2,3 = complex of TGFBR2 homodimer, phospho-daf-8 {O-phospho-L-serine at 465, O-phospho-L-serine at 467}, aka-1, p-TGFBR1, Dimeric TGFB1
References, PMID: 11100470
Leads to: step 2

Reaction 2: Phosphorylated SMAD2/3 dissociates from TGFBR
Inputs: TGFB1:p-TGFBR:ZFYVE9:p-2S-SMAD2,3 [early endosome membrane]
Outputs: phospho-daf-8 {O-phospho-L-serine at 465, O-phospho-L-serine at 467} [cytosol] + TGFB1:p-TGFBR:ZFYVE9 [early endosome membrane]
Where:
  TGFB1:p-TGFBR:ZFYVE9 = complex of TGFBR2 homodimer, aka-1, p-TGFBR1, Dimeric TGFB1
References, PMID: 9346966, 8980228, 9311995, 15350224
Leads to: step 3

Reaction 3: Phosphorylated SMAD2 and SMAD3 form a complex with SMAD4
Inputs: 3 Homologues of SMAD4 + 3 phospho-daf-8 {O-phospho-L-serine at 465, O-phospho-L-serine at 467}
Outputs: p-2S-SMAD2,3:SMAD4
Compartment: cytosol
Where:
  Homologues of SMAD4 = any of SMAD4 (sma-4), daf-3
  p-2S-SMAD2,3:SMAD4 = any of p-2S-SMAD2:p-2S-SMAD2:SMAD4, p-2S-SMAD2:p-2S-SMAD3:SMAD4, p-2S-SMAD3:p-2S-SMAD3:SMAD4
  p-2S-SMAD2:p-2S-SMAD2:SMAD4 = complex of Homologues of SMAD4, 2 phospho-daf-8 {O-phospho-L-serine at 465, O-phospho-L-serine at 467}
  p-2S-SMAD2:p-2S-SMAD3:SMAD4 = complex of Homologues of SMAD4, phospho-daf-8 {O-phospho-L-serine at 465, O-phospho-L-serine at 467}, phospho-daf-8 {O-phospho-L-serine at 423, O-phospho-L-serine at 425}
  p-2S-SMAD3:p-2S-SMAD3:SMAD4 = complex of Homologues of SMAD4, 2 phospho-daf-8 {O-phospho-L-serine at 423, O-phospho-L-serine at 425}
References, PMID: 11779505, 11779503, 9311995, 15350224, 17272273, 9670020
Leads on, in another pathway, to: The SMAD2/3:SMAD4 complex transfers to the nucleus (in Signaling by NODAL); WWTR1 binds SMAD2/3:SMAD4 heterotrimer (in SMAD2/SMAD3:SMAD4 heterotrimer regulates transcription)

Reaction 4: CBL binds TGFBR2
Inputs: sli-1 [cytosol] + Homologues of TGFBR2 [plasma membrane]
Outputs: TGFBR2:CBL [plasma membrane]
Where:
  TGFBR2:CBL = complex of sli-1, Homologues of TGFBR2
References, PMID: 23290524

Reaction 5: Fibrillin-1 binds latent TGF-beta
Inputs: Fibrillin-1 + nid-1
Outputs: LTBPs:Fibrillin-1
Compartment: extracellular region
Where:
  LTBPs:Fibrillin-1 = complex of Fibrillin-1, nid-1
References, PMID: 10646116, 19513754, 19349279, 12429738, 8756760, 18585707, 15307633

Members (sub-pathways included) (13): F52C6.3, aka-1, chn-1, daf-1, daf-3, daf-8, nid-1, sli-1, sma-4, sma-6, tag-68, ubq-1, ubq-2